Organism: Mucilaginibacter aquatilis. Proteins placed by automatic annotation (unreviewed entries).

Sub-pathway: L-leucine from 3-methyl-2-oxobutanoate
Step 2 of 4: 3-isopropylmalate dehydratase (EC 4.2.1.33). Genes: leuC (GO816_03350, A0A6I4IPK2), leuD (GO816_03355, A0A6I4IPY5)
  (2R,3S)-3-isopropylmalate = (2S)-2-isopropylmalate [RHEA:32287]
Step 3 of 4: 3-isopropylmalate dehydrogenase (EC 1.1.1.85). Genes: leuB (GO816_03360, A0A6I4I4R0)
  (2R,3S)-3-isopropylmalate + NAD(+) = 4-methyl-2-oxopentanoate + CO2 + NADH [RHEA:32271]
Step 4 of 4: branched-chain-amino-acid transaminase (EC 2.6.1.42). Genes: GO816_03940 (A0A6I4I8C6)
  L-valine + 2-oxoglutarate = 3-methyl-2-oxobutanoate + L-glutamate [RHEA:24813]
  L-isoleucine + 2-oxoglutarate = (S)-3-methyl-2-oxopentanoate + L-glutamate [RHEA:24801]
  L-leucine + 2-oxoglutarate = 4-methyl-2-oxopentanoate + L-glutamate [RHEA:18321]

Pathway: L-leucine biosynthesis (amino-acid biosynthesis) in Mucilaginibacter aquatilis.
